TCA cycle in Novosphingobium tardaugens NBRC 16725
Subsystem of EMBL GEMs Novosphingobium tardaugens NBRC 16725, a genome-scale metabolic model of Novosphingobium tardaugens NBRC 16725. It holds 3 reactions and 2 genes.
The model file names no subsystems; reactions are grouped by the subsystem or pathway that their identifiers have in BiGG, VMH, KEGG or MetaCyc, so a group may be only a fragment of its pathway.

reaction | equation | compartment | EC | gene rule | PMID
2-oxoglutarate synthase (rev) | 2-Oxoglutarate + CoA + H+ + Oxidized ferredoxin -> CO2 + Succinyl-CoA + Reduced ferredoxin | cytosol | 1.2.7.3 | - | -
Pyruvate dehydrogenase (dihydrolipoamide dehydrogenase) reversible | NAD+ + Dihydrolipoamide -> H+ + NADH + Lipoamide | cytosol | 1.8.1.4 | WP_021689116.1 | -
Oxoglutarate dehydrogenase (lipoamide) | 2-Oxoglutarate + H+ + Lipoamide <-> CO2 + S Succinyldihydrolipoamide | cytosol | 1.2.4.2 | WP_021689113.1 | -